Organism: Lachancea meyersii CBS 8951. Proteins placed by automatic annotation (unreviewed entries).

Other members. Genes: LAME_0G08768G (A0A1G4K8C1)

Pathway: L-alanine degradation via transaminase pathway (amino-acid degradation) in Lachancea meyersii CBS 8951.
